MapMan bin: 19 > 2 > 2 > 12 > 4 > 2 > 29
Species: Solanum tuberosum
Database: MapMan bin assignment (Mercator4 v7, UniTato)
Identifier: 19.2.2.12.4.2.29
Parent bin: Protein homeostasis > ubiquitin-proteasome system > ubiquitin-fold protein conjugation > CULLIN-based E3 ubiquitin ligase activities > CUL3-based E3 ubiquitin ligase complexes > BTB/POZ substrate adaptor component activities

Genes assigned to this bin (1):
- Soltu.DM.11G021150
